# Carbon fixation in photosynthetic organisms - Mediterraneibacter gnavus
KEGG pathway rgn00710
Organism: Mediterraneibacter gnavus (Prokaryotes > Bacteria > Clostridia > Mediterraneibacter)
Derived from the reference map by orthology, which does not show that the pathway is active here.
Class: Metabolism > Energy metabolism

Reductive pentose phosphate cycle (Calvin cycle) (module M00165, partly present)
1) CO2 + D-Ribulose 1,5-bisphosphate => 3-Phospho-D-glycerate. Reaction R00024. No gene is listed for this step.
2) 3-Phospho-D-glycerate => 3-Phospho-D-glyceroyl phosphate. ATP + 3-Phospho-D-glycerate <=> ADP + 3-Phospho-D-glyceroyl phosphate (R01512, EC 2.7.2.3). Catalysed by phosphoglycerate kinase: pgk (RGna_04725).
3) 3-Phospho-D-glyceroyl phosphate => D-Glyceraldehyde 3-phosphate. D-Glyceraldehyde 3-phosphate + Orthophosphate + NAD+ <=> 3-Phospho-D-glyceroyl phosphate + NADH + H+ (R01061, EC 1.2.1.12). Catalysed by glyceraldehyde 3-phosphate dehydrogenase (phosphorylating): gap (RGna_04730).
4) D-Glyceraldehyde 3-phosphate <=> Glycerone phosphate (R01015, EC 5.3.1.1). Catalysed by triosephosphate isomerase (TIM): RGna_04720.
5) D-Glyceraldehyde 3-phosphate + Glycerone phosphate => D-Fructose 1,6-bisphosphate. D-Fructose 1,6-bisphosphate <=> Glycerone phosphate + D-Glyceraldehyde 3-phosphate (R01068, EC 4.1.2.13). Catalysed by fructose-bisphosphate aldolase, class II: fba (RGna_08710).
6) D-Fructose 1,6-bisphosphate => D-Fructose 6-phosphate. D-Fructose 1,6-bisphosphate + H2O <=> D-Fructose 6-phosphate + Orthophosphate (R00762, EC 3.1.3.11). Catalysed by fructose-1,6-bisphosphatase III: RGna_17300.
7) D-Fructose 6-phosphate + D-Glyceraldehyde 3-phosphate <=> D-Erythrose 4-phosphate + D-Xylulose 5-phosphate (R01067, EC 2.2.1.1). Catalysed by transketolase: RGna_10470, RGna_10475, RGna_13265, RGna_13270.
8) D-Erythrose 4-phosphate + Glycerone phosphate => Sedoheptulose 1,7-bisphosphate. Sedoheptulose 1,7-bisphosphate <=> Glycerone phosphate + D-Erythrose 4-phosphate (R01829, EC 4.1.2.13). Catalysed by fructose-bisphosphate aldolase, class II: fba.
9) From the product of step 7: D-Erythrose 4-phosphate + D-Fructose 6-phosphate => Sedoheptulose 7-phosphate + D-Glyceraldehyde 3-phosphate. Sedoheptulose 7-phosphate + D-Glyceraldehyde 3-phosphate <=> D-Erythrose 4-phosphate + D-Fructose 6-phosphate (R08575, EC 2.2.1.2). Catalysed by transaldolase: fsa (RGna_10480).
10) From the product of step 8: Sedoheptulose 1,7-bisphosphate => Sedoheptulose 7-phosphate. Reaction R01845. No gene is listed for this step.
11) Sedoheptulose 7-phosphate + D-Glyceraldehyde 3-phosphate <=> D-Ribose 5-phosphate + D-Xylulose 5-phosphate (R01641, EC 2.2.1.1). Catalysed by transketolase: RGna_10470, RGna_10475, RGna_13265, RGna_13270.
12) D-Ribose 5-phosphate <=> D-Ribulose 5-phosphate (R01056, EC 5.3.1.6). Catalysed by ribose 5-phosphate isomerase B: rpiB (RGna_08780).
13) From the product of step 11: D-Xylulose 5-phosphate => D-Ribulose 5-phosphate. D-Ribulose 5-phosphate <=> D-Xylulose 5-phosphate (R01529, EC 5.1.3.1). Catalysed by ribulose-phosphate 3-epimerase: RGna_06265, RGna_11470.
14) D-Ribulose 5-phosphate => D-Ribulose 1,5-bisphosphate. Reaction R01523. No gene is listed for this step.

Further reactions
Pyruvate => Phosphoenolpyruvate. ATP + Pyruvate + Orthophosphate <=> AMP + Phosphoenolpyruvate + Diphosphate (R00206, EC 2.7.9.1). Catalysed by pyruvate, orthophosphate dikinase: RGna_06015.
Oxaloacetate => Phosphoenolpyruvate. ATP + Oxaloacetate <=> ADP + Phosphoenolpyruvate + CO2 (R00341, EC 4.1.1.49). Catalysed by phosphoenolpyruvate carboxykinase (ATP): pckA (RGna_08985).
